MapMan bin: RNA biosynthesis > DNA-dependent RNA polymerase (Pol) complexes > Pol IV catalytic components
Species: Beta vulgaris
Database: MapMan bin assignment (PLAZA 5.0)
Identifier: 15.1.4
Parent bin: RNA biosynthesis > DNA-dependent RNA polymerase (Pol) complexes
Child terms with annotated genes: RNA biosynthesis > DNA-dependent RNA polymerase (Pol) complexes > Pol IV catalytic components > subunit 1 (1); RNA biosynthesis > DNA-dependent RNA polymerase (Pol) complexes > Pol IV catalytic components > subunit 2 (1)

RNA biosynthesis > DNA-dependent RNA polymerase (Pol) complexes > Pol IV catalytic components > subunit 1 (1):
EL10Ac5g12720

RNA biosynthesis > DNA-dependent RNA polymerase (Pol) complexes > Pol IV catalytic components > subunit 2 (1):
EL10Ac2g04112
